Isopentenyl diphosphate biosynthesis via DXP pathway in Pseudohalioglobus sediminis

Class: Isoprenoid biosynthesis. Proteins placed by automatic annotation (unreviewed entries).

Sub-pathway: isopentenyl diphosphate from 1-deoxy-D-xylulose 5-phosphate
Step 1 of 6: 1-deoxy-D-xylulose-5-phosphate reductoisomerase (EC 1.1.1.267). Genes: dxr (F0M18_03535, A0A5B0X8L9)
  2-C-methyl-D-erythritol 4-phosphate + NADP(+) = 1-deoxy-D-xylulose 5-phosphate + NADPH + H(+) [RHEA:13717]
Step 2 of 6: 2-C-methyl-D-erythritol 4-phosphate cytidylyltransferase (EC 2.7.7.60). Genes: ispD (F0M18_06330, A0A5B0X492)
  2-C-methyl-D-erythritol 4-phosphate + CTP + H(+) = 4-CDP-2-C-methyl-D-erythritol + diphosphate [RHEA:13429]
Step 3 of 6: 4-(cytidine 5'-diphospho)-2-C-methyl-D-erythritol kinase (EC 2.7.1.148). Genes: ispE (F0M18_17890, A0A5B0WN28)
  4-CDP-2-C-methyl-D-erythritol + ATP = 4-CDP-2-C-methyl-D-erythritol 2-phosphate + ADP + H(+) [RHEA:18437]
Step 4 of 6: 2-C-methyl-D-erythritol 2,4-cyclodiphosphate synthase (EC 4.6.1.12). Genes: ispF (F0M18_06325, A0A5B0X5P5)
  4-CDP-2-C-methyl-D-erythritol 2-phosphate = 2-C-methyl-D-erythritol 2,4-cyclic diphosphate + CMP [RHEA:23864]
Step 5 of 6: (E)-4-hydroxy-3-methylbut-2-enyl-diphosphate synthase (flavodoxin) (EC 1.17.7.3). Genes: ispG (F0M18_02825, A0A5B0X7Q1)
  (2E)-4-hydroxy-3-methylbut-2-enyl diphosphate + oxidized [flavodoxin] + H2O + 2 H(+) = 2-C-methyl-D-erythritol 2,4-cyclic diphosphate + reduced [flavodoxin] [RHEA:43604]
Step 6 of 6: 4-hydroxy-3-methylbut-2-enyl diphosphate reductase (EC 1.17.7.4). Genes: ispH (F0M18_17745, A0A5B0WNJ1)
  isopentenyl diphosphate + 2 oxidized [2Fe-2S]-[ferredoxin] + H2O = (2E)-4-hydroxy-3-methylbut-2-enyl diphosphate + 2 reduced [2Fe-2S]-[ferredoxin] + 2 H(+) [RHEA:24488]
  dimethylallyl diphosphate + 2 oxidized [2Fe-2S]-[ferredoxin] + H2O = (2E)-4-hydroxy-3-methylbut-2-enyl diphosphate + 2 reduced [2Fe-2S]-[ferredoxin] + 2 H(+) [RHEA:24825]
